Organism: Neobacillus bataviensis. Proteins placed by automatic annotation (unreviewed entries).

Member: gamma-glutamyltransferase (EC 2.3.2.2); glutathione gamma-glutamate hydrolase (EC 3.4.19.13). Genes: FB550_105170 (A0A561DEI6)
  an N-terminal (5-L-glutamyl)-[peptide] + an alpha-amino acid = 5-L-glutamyl amino acid + an N-terminal L-alpha-aminoacyl-[peptide] [RHEA:23904]
  an S-substituted glutathione + H2O = an S-substituted L-cysteinylglycine + L-glutamate [RHEA:59468]
  glutathione + H2O = L-cysteinylglycine + L-glutamate [RHEA:28807]

Pathway: glutathione metabolism (sulfur metabolism) in Neobacillus bataviensis.
